MapMan bin: Vesicle trafficking > ER export trafficking > vesicle tethering > TRAPP-I tethering complex > component TRAPPC4/TRS23
Species: Erigeron canadensis
Database: MapMan bin assignment (PLAZA 5.0)
Identifier: 22.1.3.1.4
Parent bin: Vesicle trafficking > ER export trafficking > vesicle tethering > TRAPP-I tethering complex

Genes assigned to this bin (1):
- ECA236G0372
